Solute transport > primary active transport > P-type ATPase superfamily > P4 family > phospholipid flippase complex
Asparagus officinalis, MapMan bin assignment (PLAZA 5.0)

Identifier: 24.1.2.4.1
Parent bin: Solute transport > primary active transport > P-type ATPase superfamily > P4 family
Child terms with annotated genes: Solute transport > primary active transport > P-type ATPase superfamily > P4 family > phospholipid flippase complex > P4-type ATPase component ALA (13); Solute transport > primary active transport > P-type ATPase superfamily > P4 family > phospholipid flippase complex > regulatory component ALIS (7)

Solute transport > primary active transport > P-type ATPase superfamily > P4 family > phospholipid flippase complex > P4-type ATPase component ALA (13):
- evm.TU.AsparagusV1_05.1365.V1.1
- evm.TU.AsparagusV1_07.820.V1.1
- evm.TU.AsparagusV1_01.2347.V1.1
- evm.TU.AsparagusV1_05.558.V1.1
- evm.TU.AsparagusV1_01.2798.V1.1
- evm.TU.AsparagusV1_07.823.V1.1
- evm.TU.AsparagusV1_07.822.V1.1
- evm.TU.AsparagusV1_10.510.V1.1
- evm.TU.AsparagusV1_03.661.V1.1
- evm.TU.AsparagusV1_06.592.V1.1
- evm.TU.AsparagusV1_07.810.V1.1
- evm.TU.AsparagusV1_08.961.V1.1
- evm.TU.AsparagusV1_02.302.V1.1

Solute transport > primary active transport > P-type ATPase superfamily > P4 family > phospholipid flippase complex > regulatory component ALIS (7):
- evm.TU.AsparagusV1_06.1890.V1.1
- evm.TU.AsparagusV1_04.2292.V1.1
- evm.TU.AsparagusV1_06.146.V1.1
- evm.TU.AsparagusV1_04.1257.V1.1
- evm.TU.AsparagusV1_07.2337.V1.1
- evm.TU.AsparagusV1_08.2290.V1.1
- evm.TU.AsparagusV1_02.415.V1.1
